MapMan bin: Cell cycle organisation > DNA replication > maturation > ribonuclease H2 complex > subunit A
Species: Ceratophyllum demersum
Database: MapMan bin assignment (PLAZA 5.0)
Identifier: 13.2.4.1.1
Parent bin: Cell cycle organisation > DNA replication > maturation > ribonuclease H2 complex

Genes assigned to this bin (1):
- CDE08G1414
